L-histidine biosynthesis in Phaeomoniella chlamydospora

Class: Amino-acid biosynthesis. Proteins placed by automatic annotation (unreviewed entries).

Sub-pathway: L-histidine from 5-phospho-alpha-D-ribose 1-diphosphate
Step 1 of 9: ATP phosphoribosyltransferase (EC 2.4.2.17). Genes: UCRPC4_g01448 (A0A0G2EW53)
  1-(5-phospho-beta-D-ribosyl)-ATP + diphosphate = 5-phospho-alpha-D-ribose 1-diphosphate + ATP [RHEA:18473]
Step 3 of 9: phosphoribosyl-AMP cyclohydrolase (EC 3.5.4.19); phosphoribosyl-ATP diphosphatase (EC 3.6.1.31); histidinol dehydrogenase (EC 1.1.1.23). Genes: UCRPC4_g04630 (A0A0G2E7Y0)
  1-(5-phospho-beta-D-ribosyl)-5'-AMP + H2O = 1-(5-phospho-beta-D-ribosyl)-5-[(5-phospho-beta-D-ribosylamino)methylideneamino]imidazole-4-carboxamide [RHEA:20049]
  1-(5-phospho-beta-D-ribosyl)-ATP + H2O = 1-(5-phospho-beta-D-ribosyl)-5'-AMP + diphosphate + H(+) [RHEA:22828]
  L-histidinol + 2 NAD(+) + H2O = L-histidine + 2 NADH + 3 H(+) [RHEA:20641]
Step 4 of 9: 1-(5-phosphoribosyl)-5-[(5-phosphoribosylamino)methylideneamino]imidazole-4-carboxamide isomerase (EC 5.3.1.16). Genes: UCRPC4_g03877 (A0A0G2EDU1)
  1-(5-phospho-beta-D-ribosyl)-5-[(5-phospho-beta-D-ribosylamino)methylideneamino]imidazole-4-carboxamide = 5-[(5-phospho-1-deoxy-D-ribulos-1-ylimino)methylamino]-1-(5-phospho-beta-D-ribosyl)imidazole-4-carboxamide [RHEA:15469]
Step 5 of 9: imidazole glycerol-phosphate synthase (EC 4.3.2.10); glutaminase (EC 3.5.1.2). Genes: UCRPC4_g05920 (A0A0G2E230)
  5-[(5-phospho-1-deoxy-D-ribulos-1-ylimino)methylamino]-1-(5-phospho-beta-D-ribosyl)imidazole-4-carboxamide + L-glutamine = D-erythro-1-(imidazol-4-yl)glycerol 3-phosphate + 5-amino-1-(5-phospho-beta-D-ribosyl)imidazole-4-carboxamide + L-glutamate + H(+) [RHEA:24793]
  L-glutamine + H2O = L-glutamate + NH4(+) [RHEA:15889]
Step 6 of 9: imidazoleglycerol-phosphate dehydratase (EC 4.2.1.19). Genes: UCRPC4_g01628 (A0A0G2HAT8)
  D-erythro-1-(imidazol-4-yl)glycerol 3-phosphate = 3-(imidazol-4-yl)-2-oxopropyl phosphate + H2O [RHEA:11040]

Not placed at a step:
Other members. Genes: UCRPC4_g03713 (A0A0G2GXS8)
